Organism: Utricularia gibba
Source: MapMan bin assignment (PLAZA 5.0)

Reduction-based strategy (2):
unitig_0.g1261, unitig_749.g13786

Iron (29):
unitig_0.g2346, unitig_0.g2381, unitig_0.g321, unitig_21.g20006, unitig_22.g5194, unitig_22.g5605, unitig_22.g6360, unitig_22.g6863, unitig_26.g9282, unitig_27.g24849, unitig_27.g25168, unitig_32.g10646, unitig_32.g10837, unitig_32.g11780, unitig_32.g11879, unitig_46.g18037, unitig_46.g18367, unitig_52.g17091, unitig_578.g16763, unitig_60.g25632, unitig_748.g7059, unitig_748.g8250, unitig_748.g8312, unitig_749.g13974, unitig_8.g3435,
unitig_8.g3679, unitig_8.g4013, unitig_8.g4466, unitig_899.g14475

Copper (11):
unitig_26.g9713, unitig_26.g9714, unitig_32.g10788, unitig_32.g11516, unitig_37.g12244, unitig_578.g15886, unitig_736.g22528, unitig_749.g13772, unitig_749.g14174, unitig_8.g4428, unitig_899.g14477

MapMan bin: Nutrient uptake > metal homeostasis
Identifier: 25.4
Parent bin: Nutrient uptake
Child terms with annotated genes: Nutrient uptake > metal homeostasis > reduction-based strategy uptake (2); Nutrient uptake > metal homeostasis > iron (29); Nutrient uptake > metal homeostasis > copper (11)
